Organism: Aegilops tauschii
Source: MapMan bin assignment (PLAZA 5.0)

Genes assigned to this bin (1):
- AET4Gv20170900

MapMan bin: DNA damage response > base excision repair (BER) > bifunctional glycosylase-lyase and endonuclease (NTH)
Identifier: 14.5.11
Parent bin: DNA damage response > base excision repair (BER)
